Organism: Candidatus Caldarchaeum subterraneum, genome GCA_000270325.1 (Nitrososphaerota); 7 of 10 orthologous groups of one pathway present.

- PyrB, Asparta (COG0540; Hte carbamoyltransferase, catalytic subunit): CSUB_C0066 (BAJ49930.1, 315 aa)
- AllB, Dihydroorotase (COG0044; EC 3.5.2.3): CSUB_C0422 (BAJ50283.1, 480 aa), CSUB_C0760 (BAJ50618.1, 441 aa)
  (S)-dihydroorotate + H2O = N-carbamoyl-L-aspartate + H(+)
- PyrE, Orotate phosphoribosyltransferase (COG0461; EC 2.4.2.10): CSUB_C0568 (BAJ50428.1, 396 aa)
  orotidine 5'-phosphate + diphosphate = orotate + 5-phospho-alpha-D-ribose 1-diphosphate
- PyrF, Orotidine-5'-phosphate decarboxylase (COG0284; EC 4.1.1.23): CSUB_C0569 (BAJ50429.1, 262 aa)
  orotidine 5'-phosphate + H(+) = UMP + CO2
- PyrH, Uridylate kinase (COG0528; EC 2.7.4.22): CSUB_C0859 (BAJ50716.1, 226 aa)
  UMP + ATP = UDP + ADP
- Ndk, Nucleoside diphosphate kinase (COG0105; EC 2.7.4.6): CSUB_C0431 (BAJ50292.1, 138 aa)
  (1) a ribonucleoside 5'-diphosphate + ATP = a ribonucleoside 5'-triphosphate + ADP. (2) a 2'-deoxyribonucleoside 5'-diphosphate + ATP = a 2'-deoxyribonucleoside 5'-triphosphate + ADP
- PyrG, CTP synthase (UTP-ammonia lyase) (COG0504; EC 6.3.4.2): CSUB_C0117 (BAJ49980.1, 546 aa)
  UTP + L-glutamine + ATP + H2O = CTP + L-glutamate + ADP + phosphate + 2 H(+)
Not found in this genome: PyrC (COG0418), PyrD (COG0167), Adk (COG0563)

Pathway or system: Pyrimidine biosynthesis.
